# Predicted complex ANKRD49-CSNK1A1L-FAM107A-FKBPL
Organism: Homo sapiens
Complex Portal accession: CPX-23950

Components:
1. FAM107A (Actin-associated protein FAM107A, UniProt O95990)
2. CSNK1A1L (Casein kinase I isoform alpha-like, UniProt Q8N752)
3. ANKRD49 (Ankyrin repeat domain-containing protein 49, UniProt Q8WVL7)
4. FKBPL (FK506-binding protein-like, UniProt Q9UIM3)

hu.MAP: huMAP3_11518.1
Evidence: machine learning method evidence used in automatic assertion (ECO:0008004)